Acetoin degradation in Melghirimyces thermohalophilus

Class: Ketone degradation. Proteins placed by automatic annotation (unreviewed entries).

Other members. Genes: SAMN04488112_106186 (A0A1G6KXA0)
